# Biotin metabolism - Streptomyces longhuiensis
KEGG pathway slon00780
Organism: Streptomyces longhuiensis (Prokaryotes > Bacteria > Actinomycetota > Streptomyces)
Genes are placed on KEGG's reference pathway by orthology. The organism may not use every step.
Class: Metabolism > Metabolism of cofactors and vitamins

[Biotin biosynthesis, pimeloyl-ACP/CoA => biotin (module M00123, complete in this genome)]
1. Pimeloyl-[acyl-carrier protein] => 8-Amino-7-oxononanoate. Pimeloyl-[acyl-carrier protein] + L-Alanine <=> 8-Amino-7-oxononanoate + Acyl-carrier protein + CO2 (R10124, EC 2.3.1.47). Catalysed by 8-amino-7-oxononanoate synthase: LGI35_09485.
2. New starting compound: Pimeloyl-CoA => 8-Amino-7-oxononanoate. Pimeloyl-CoA + L-Alanine <=> 8-Amino-7-oxononanoate + CoA + CO2 (R03210, EC 2.3.1.47). Catalysed by 8-amino-7-oxononanoate synthase: LGI35_09485.
3. 8-Amino-7-oxononanoate => 7,8-Diaminononanoate. S-Adenosyl-L-methionine + 8-Amino-7-oxononanoate <=> S-Adenosyl-4-methylthio-2-oxobutanoate + 7,8-Diaminononanoate (R03231, EC 2.6.1.62). Catalysed by adenosylmethionine---8-amino-7-oxononanoate aminotransferase: LGI35_09495.
4. 7,8-Diaminononanoate => Dethiobiotin. ATP + 7,8-Diaminononanoate + CO2 <=> ADP + Orthophosphate + Dethiobiotin (R03182, EC 6.3.3.3). Catalysed by dethiobiotin synthetase: bioD (LGI35_09500).
5. Dethiobiotin => Biotin. Dethiobiotin + Sulfur donor + 2 S-Adenosyl-L-methionine + 2 e- + 2 H+ <=> Biotin + 2 L-Methionine + 2 5'-Deoxyadenosine (R01078, EC 2.8.1.6). Catalysed by biotin synthase: bioB (LGI35_09490).

[Further reactions]
* Malonyl-[acp] methyl ester => 3-Ketoglutaryl-[acp] methyl ester. Malonyl-[acp] methyl ester + Malonyl-[acyl-carrier protein] <=> 3-Ketoglutaryl-[acp] methyl ester + CO2 + Acyl-carrier protein (R10115, EC 2.3.1.179). Catalysed by 3-oxoacyl-[acyl-carrier-protein] synthase II: LGI35_15995, LGI35_17540.
* 3-Ketoglutaryl-[acp] methyl ester => 3-Hydroxyglutaryl-[acp] methyl ester. 3-Ketoglutaryl-[acp] methyl ester + NADPH + H+ <=> 3-Hydroxyglutaryl-[acp] methyl ester + NADP+ (R10116, EC 1.1.1.100). Catalysed by 3-oxoacyl-[acyl-carrier protein] reductase: LGI35_00815, LGI35_04110, LGI35_07755, fabG (LGI35_09855), fabG (LGI35_12645), LGI35_12780, LGI35_13945, fabG (LGI35_17510), LGI35_25755, LGI35_31455, LGI35_34045, fabG (LGI35_37375), LGI35_39735, LGI35_44010.
* Glutaryl-[acp] methyl ester => 3-Ketopimeloyl-[acp] methyl ester. Glutaryl-[acp] methyl ester + Malonyl-[acyl-carrier protein] <=> 3-Ketopimeloyl-[acp] methyl ester + CO2 + Acyl-carrier protein (R10119, EC 2.3.1.179). Catalysed by 3-oxoacyl-[acyl-carrier-protein] synthase II: LGI35_15995, LGI35_17540.
* 3-Ketopimeloyl-[acp] methyl ester => 3-Hydroxypimeloyl-[acp] methyl ester. 3-Ketopimeloyl-[acp] methyl ester + NADPH + H+ <=> 3-Hydroxypimeloyl-[acp] methyl ester + NADP+ (R10120, EC 1.1.1.100). Catalysed by 3-oxoacyl-[acyl-carrier protein] reductase: LGI35_00815, LGI35_04110, LGI35_07755, fabG, LGI35_12780, LGI35_13945, LGI35_25755, LGI35_31455, LGI35_34045, LGI35_39735, LGI35_44010.
* 8-Amino-7-(carboxyamino)nonanoate => Dethiobiotin. 8-Amino-7-(carboxyamino)nonanoate + ATP <=> Dethiobiotin + ADP + Orthophosphate (R12934, EC 6.3.3.3). Catalysed by dethiobiotin synthetase: bioD.
* Biotin => Biotinyl-5'-AMP. ATP + Biotin <=> Diphosphate + Biotinyl-5'-AMP (R01074, EC 6.3.4.15). Catalysed by BirA family transcriptional regulator, biotin operon repressor / biotin---[acetyl-CoA-carboxylase] ligase: LGI35_27585.
* Biotinyl-5'-AMP => Holo-[carboxylase]. Biotinyl-5'-AMP + Apo-[carboxylase] <=> AMP + Holo-[carboxylase] (R05145, EC 6.3.4.15). Catalysed by BirA family transcriptional regulator, biotin operon repressor / biotin---[acetyl-CoA-carboxylase] ligase: LGI35_27585.

[Modules complete in this genome]
* Biotin biosynthesis, pimeloyl-ACP/CoA => biotin (M00123)
